Organism: Fragaria vesca
Source: MapMan bin assignment (PLAZA 5.0)

Genes assigned to this bin (1):
- FvH4_2g23260

MapMan bin: RNA processing > RNA modification > tRNA methylation > TRM8-TRM82 tRNA guanosine-methyltransferase complex > component TRM82
Identifier: 16.5.7.3.2
Parent bin: RNA processing > RNA modification > tRNA methylation > TRM8-TRM82 tRNA guanosine-methyltransferase complex
